Organism: Marinifilum flexuosum. Proteins placed by automatic annotation (unreviewed entries).

Sub-pathway: L-tryptophan from chorismate
Step 2 of 5: anthranilate phosphoribosyltransferase (EC 2.4.2.18). Genes: trpD (BXY64_4290, A0A419WF87)
  N-(5-phospho-beta-D-ribosyl)anthranilate + diphosphate = 5-phospho-alpha-D-ribose 1-diphosphate + anthranilate [RHEA:11768]
Step 4 of 5: indole-3-glycerol-phosphate synthase (EC 4.1.1.48). Genes: BXY64_4289 (A0A419WFK0)
  1-(2-carboxyphenylamino)-1-deoxy-D-ribulose 5-phosphate + H(+) = (1S,2R)-1-C-(indol-3-yl)glycerol 3-phosphate + CO2 + H2O [RHEA:23476]
Step 5 of 5: tryptophan synthase (EC 4.2.1.20). Genes: trpA (BXY64_4287, A0A419WF51), trpB (BXY64_1988, A0A419XB18)
  (1S,2R)-1-C-(indol-3-yl)glycerol 3-phosphate + L-serine = D-glyceraldehyde 3-phosphate + L-tryptophan + H2O [RHEA:10532]
Step 5 of 5: tryptophan synthase (EC 4.2.1.20); phosphoribosylanthranilate isomerase (EC 5.3.1.24). Genes: trpF (BXY64_4288, A0A419WFG0)
  (1S,2R)-1-C-(indol-3-yl)glycerol 3-phosphate + L-serine = D-glyceraldehyde 3-phosphate + L-tryptophan + H2O [RHEA:10532]
  N-(5-phospho-beta-D-ribosyl)anthranilate = 1-(2-carboxyphenylamino)-1-deoxy-D-ribulose 5-phosphate [RHEA:21540]

Pathway: L-tryptophan biosynthesis (amino-acid biosynthesis) in Marinifilum flexuosum.
